Pathway: Glycine, serine and threonine metabolism - Opisthorchis viverrini (Southeast Asian liver fluke)
KEGG pathway ovi00260
Organism: Opisthorchis viverrini (Southeast Asian liver fluke) (Eukaryotes > Animals > other Protostomes > Flatworms)
Derived from the reference map by orthology, which does not show that the pathway is active here.
Only part of this genome's gene assignments is listed here.
Class: Metabolism > Amino acid metabolism

Serine is derived from 3-phospho-D-glycerate, an intermediate of glycolysis, and glycine is derived from serine. Threonine is an essential amino acid, which animals cannot synthesize. In bacteria and plants, threonine is derived from aspartate.

Glycine cleavage system (module M00621, complete in this genome):
1) Glycine + Lipoylprotein <=> [Protein]-S8-aminomethyldihydrolipoyllysine + CO2 (R03425, EC 1.4.4.2). Catalysed by glycine cleavage system P protein (glycine dehydrogenase): T265_04348.
2) [Protein]-S8-aminomethyldihydrolipoyllysine + Tetrahydrofolate <=> Dihydrolipoylprotein + 5,10-Methylenetetrahydrofolate + Ammonia (R04125, EC 2.1.2.10). Catalysed by glycine cleavage system T protein (aminomethyltransferase): T265_11633.
3) Dihydrolipoylprotein => Lipoylprotein. Dihydrolipoylprotein + NAD+ <=> Lipoylprotein + NADH + H+ (R03815, EC 1.8.1.4). Catalysed by dihydrolipoyl dehydrogenase: T265_09297.
4) From the substrate of step 2: Glycine + Tetrahydrofolate => Ammonia + 5,10-Methylenetetrahydrofolate. Glycine + Tetrahydrofolate + NAD+ <=> 5,10-Methylenetetrahydrofolate + Ammonia + CO2 + NADH + H+ (R01221, EC 1.4.1.27). Catalysed by glycine cleavage system P protein (glycine dehydrogenase): T265_04348; dihydrolipoyl dehydrogenase: T265_09297; glycine cleavage system T protein (aminomethyltransferase): T265_11633.

Serine biosynthesis, glycerate-3P => serine (module M00020, partly present):
1) 3-Phospho-D-glycerate <=> 3-Phosphonooxypyruvate. 3-Phospho-D-glycerate + NAD+ <=> 3-Phosphonooxypyruvate + NADH + H+ (R01513, EC 1.1.1.95). Catalysed by D-3-phosphoglycerate dehydrogenase / 2-oxoglutarate reductase: T265_04913.
2) 3-Phosphonooxypyruvate <=> O-Phospho-L-serine. O-Phospho-L-serine + 2-Oxoglutarate <=> 3-Phosphonooxypyruvate + L-Glutamate (R04173, EC 2.6.1.52). Catalysed by phosphoserine aminotransferase: T265_13616.
3) O-Phospho-L-serine => L-Serine. Reaction R00582.

Further reactions:
Glycine <=> L-Serine. 5,10-Methylenetetrahydrofolate + Glycine + H2O <=> Tetrahydrofolate + L-Serine (R00945, EC 2.1.2.1). Catalysed by glycine hydroxymethyltransferase: T265_13383, T265_13385, T265_13768.
L-Serine => Pyruvate. L-Serine <=> Pyruvate + Ammonia (R00220, EC 4.3.1.17, 4.3.1.19). Catalysed by threonine dehydratase: T265_13535; L-serine/L-threonine ammonia-lyase: T265_06036.
L-Cystathionine <=> L-Cysteine. L-Cystathionine + H2O <=> L-Cysteine + Ammonia + 2-Oxobutanoate (R01001, EC 4.4.1.1). Catalysed by cystathionine gamma-lyase: T265_04600.
Choline => Betaine aldehyde. Choline + Acceptor <=> Betaine aldehyde + Reduced acceptor (R01025, EC 1.1.99.1). Catalysed by choline dehydrogenase: T265_01605.
Glycine => Guanidinoacetate. L-Arginine + Glycine <=> L-Ornithine + Guanidinoacetate (R00565, EC 2.1.4.1). Catalysed by glycine amidinotransferase: T265_04080.
Glycine => 5-Aminolevulinate. Succinyl-CoA + Glycine <=> 5-Aminolevulinate + CoA + CO2 (R00830, EC 2.3.1.37). Catalysed by 5-aminolevulinate synthase: T265_02686.
L-Threonine => 2-Oxobutanoate. L-Threonine <=> 2-Oxobutanoate + Ammonia (R00996, EC 4.3.1.19). Catalysed by threonine dehydratase: T265_13535; L-serine/L-threonine ammonia-lyase: T265_06036.
D-Glycerate => 2-Phospho-D-glycerate. D-Glycerate + ATP <=> 2-Phospho-D-glycerate + ADP (R08572, EC 2.7.1.165). Catalysed by glycerate 2-kinase: T265_07855.
2-Phospho-D-glycerate <=> 3-Phospho-D-glycerate (R01518, EC 5.4.2.11). Catalysed by 2,3-bisphosphoglycerate-dependent phosphoglycerate mutase: T265_13130.

Modules complete in this genome:
Glycine cleavage system (M00621)
